superpathway of L-isoleucine biosynthesis I

Organism: Catharanthus roseus
Source: CroseusCyc enzyme list, placed on PMN pathways by enzyme name (computationally predicted pathway/genome database)

Identifier: PWY-3001
Pathway class: L-isoleucine Biosynthesis
Sub-pathways: L-isoleucine biosynthesis I (from threonine); L-threonine biosynthesis; L-homoserine biosynthesis; L-aspartate biosynthesis
Linked pathways: oxaloacetate -> TCA cycle I (prokaryotic)
Evidence in the reference record: computational

Summary (from the reference record of this pathway):
In AraCyc: This pathway has been computationally predicted to exist in Arabidopsis thaliana and has been filtered through a preliminary screen of human curation, during which it was assessed, based on various cues found in the literature (e.g.: chemical compounds found in Arabidopsis; mention of pathway/reactions), that the pathway might be relevant in Arabidopsis. Nevertheless, its existence in Arabidopsis requires to be experimentally ascertained. Further curation will ensue to confirm the first pass of validation.

Reactions in order:
[L-aspartate biosynthesis]
1. oxaloacetate + L-glutamate <=> L-aspartate + 2-oxoglutarate (EC 2.6.1.1; ASPAMINOTRANS-RXN)
   enzyme: aspartate transaminase, encoded by CRO_116118, CRO_137296, CRO_103937, CRO_126467, CRO_119496, CRO_107879, CRO_113021
[L-homoserine biosynthesis]
2. L-aspartate + ATP => L-aspartyl-4-phosphate + ADP (EC 2.7.2.4; ASPARTATEKIN-RXN)
   enzyme: aspartate kinase, encoded by CRO_103600, CRO_134175
3. L-aspartyl-4-phosphate + NADPH + H+ <=> L-aspartate 4-semialdehyde + phosphate + NADP+ (EC 1.2.1.11; ASPARTATE-SEMIALDEHYDE-DEHYDROGENASE-RXN)
   enzyme: aspartate-semialdehyde dehydrogenase, encoded by CRO_134567
4. L-aspartate 4-semialdehyde + NAD(P)H + H+ => L-homoserine + NAD(P)+ (EC 1.1.1.3; HOMOSERDEHYDROG-RXN)
   enzyme: homoserine dehydrogenase, encoded by CRO_103600, CRO_123074
[L-threonine biosynthesis]
5. L-homoserine + ATP => H+ + O-phospho-L-homoserine + ADP (EC 2.7.1.39; HOMOSERKIN-RXN)
   enzyme: homoserine kinase, encoded by CRO_137091, CRO_111427
6. O-phospho-L-homoserine + H2O => phosphate + L-threonine (EC 4.2.3.1; THRESYN-RXN)
   enzyme: threonine synthase, encoded by CRO_125636
[L-isoleucine biosynthesis I (from threonine)]
7. L-threonine => (Z)-2-aminobutenoate + H2O (RXN-15122)
   enzyme: threonine deaminase, encoded by CRO_139018
8. (Z)-2-aminobutenoate => 2-iminobutanoate (RXN-15121; spontaneous)
9. 2-iminobutanoate + H2O => 2-oxobutanoate + ammonium (EC 3.5.99.10; RXN-15123; spontaneous)
   follows step 7
10. H+ + pyruvate + 2-oxobutanoate => (S)-2-aceto-2-hydroxybutanoate + CO2 (EC 2.2.1.6; ACETOOHBUTSYN-RXN)
   no enzyme is linked to this step in the database
   follows step 7
11. H+ + (S)-2-aceto-2-hydroxybutanoate + NADPH => (R)-2,3-dihydroxy-3-methylpentanoate + NADP+ (EC 1.1.1.86; ACETOOHBUTREDUCTOISOM-RXN)
   no enzyme is linked to this step in the database
12. (R)-2,3-dihydroxy-3-methylpentanoate => (3S)-3-methyl-2-oxopentanoate + H2O (EC 4.2.1.9; DIHYDROXYMETVALDEHYDRAT-RXN)
   no enzyme is linked to this step in the database
13. L-glutamate + (3S)-3-methyl-2-oxopentanoate => L-isoleucine + 2-oxoglutarate (EC 2.6.1.42; BRANCHED-CHAINAMINOTRANSFERILEU-RXN)
   no enzyme is linked to this step in the database

Genes (15): CRO_116118, CRO_137296, CRO_103937, CRO_126467, CRO_119496, CRO_107879, CRO_113021, CRO_103600, CRO_134175, CRO_134567, CRO_123074, CRO_137091, CRO_111427, CRO_125636, CRO_139018
